Pathway: Gap junction - Buteo buteo (common buzzard)
KEGG pathway bbut04540
Organism: Buteo buteo (common buzzard) (Eukaryotes > Animals > Birds > Accipitriformes)
Genes are placed on KEGG's reference pathway by orthology. The organism may not use every step.
Only part of this genome's gene assignments is listed here.
Class: Cellular Processes > Cellular community - eukaryotes

Interactions and regulation (reference wiring, genes placed by orthology)
* Key: -> activation, -| inhibition, => induced expression, =| repressed expression, --- binding, -+- dissociation, ..> indirect effect, -/- lost interaction, ... state change.
* LPAR1/142033196 [LPAR1] is linked to 1-Acyl-sn-glycerol 3-phosphate (relation type not given)
* LPAR1/142033196 [LPAR1] -> GNAI1/GNAI2/GNAI3
* GNAI1/GNAI2/GNAI3 -> HRAS/KRAS/NRAS
* HRAS/KRAS/NRAS -> RAF1
* RAF1 -> MAP2K1/MAP2K2
* MAP2K1/MAP2K2 -> MAPK1
* MAPK1 -| GJA1 (phosphorylation)
* GJA1 --- GJA1
* EGF group (EGF, PDGFA, PDGFB, PDGFC, PDGFD) -> EGFR/PDGFRA/PDGFRB
* EGFR/PDGFRA/PDGFRB -> GRB2; SRC
* GRB2 -> SOS2/SOS1
* SOS2/SOS1 -> HRAS/KRAS/NRAS
* SRC -> MAP3K2
* SRC ..> GJA1
* CSNK1D -> GJA1 (phosphorylation)
* GJA1 --- TUBA1B group (TUBA1B, 142029696 [TUBA], 142030463 [TUBA], 142031344 [TUBA], 142031345 [TUBA], 142032507 [TUBA], 142040974 [TUBA], 142040975 [TUBA], 142041960 [TUBA], 142041963 [TUBA], 142043647 [TUBA]); TUBB1 group (TUBB1, TUBB6, TUBB3, TUBB4B, 142026320 [TUBB], 142042472 [TUBB], 142042473 [TUBB])
* MAPK7 -| GJA1 (phosphorylation)
* ADRB1 is linked to L-Noradrenaline (relation type not given)
* ADRB1 -> GNAS
* GNAS -> ADCY1 group (ADCY1, ADCY2, ADCY3, ADCY5, ADCY6, ADCY7, ADCY8, ADCY9)
* ADCY1 group is linked to PRKACB/142029950 [PKA] via 3',5'-Cyclic AMP
* PRKACB/142029950 [PKA] ..> GJA1
* CDK1 -| GJA1 (phosphorylation)
* DRD1 is linked to Dopamine (relation type not given)
* DRD1 -> GNAS
* DRD2 is linked to Dopamine (relation type not given)
* DRD2 -> GNAI1/GNAI2/GNAI3
* GNAI1/GNAI2/GNAI3 -| ADCY1 group
* HTR2B/HTR2A/HTR2C is linked to Serotonin (relation type not given)
* HTR2B/HTR2A/HTR2C -> GNA11/142027323 [GNAQ]
* GNA11/142027323 [GNAQ] -> PLCB1 group (PLCB1, PLCB4, PLCB2, PLCB3)
* PLCB1 group is linked to PRKCA/PRKCB via Diacylglycerol
* PLCB1 group is linked to ITPR1/ITPR2/ITPR3 via D-myo-Inositol 1,4,5-trisphosphate
* PRKCA/PRKCB ..> GJA1
* ITPR1/ITPR2/ITPR3 is linked to PRKCA/PRKCB via Calcium cation
* GRM5 is linked to L-Glutamate (relation type not given)
* GRM5 -> GNA11/142027323 [GNAQ]
* GUCY1A1 group (GUCY1A1, GUCY1A2, GUCY1B1, 142032777 [GUCY1B]) is linked to PRKG1/PRKG2/142040701 [PRKG2] via 3',5'-Cyclic GMP
* GUCY1A1 group is linked to Nitric oxide (relation type not given)
* PRKG1/PRKG2/142040701 [PRKG2] ..> GJA1

Genes
* CDK1 (142030617): cyclin-dependent kinase 1 [K02087; EC 2.7.11.22, 2.7.11.23]
* PRKCA (142038668): protein kinase C alpha type isoform X1 [K02677; EC 2.7.11.13]
* HRAS (142040231): GTPase HRas [K02833]
* SOS2 (142031778): son of sevenless [K03099]
* SOS1 (142039886): son of sevenless [K03099]
* ADRB1 (142030368): adrenergic receptor beta-1 [K04141]
* DRD1 (142044196): dopamine receptor D1 [K04144]
* DRD2 (142034914): dopamine receptor D2 [K04145]
* HTR2B (142033329): 5-hydroxytryptamine receptor 2 [K04157]
* HTR2A (142039552): 5-hydroxytryptamine receptor 2 [K04157]
* HTR2C (142043233): 5-hydroxytryptamine receptor 2 [K04157]
* LPAR1 (142027283): lysophosphatidic acid receptor 1 [K04289]
* 142033196: lysophosphatidic acid receptor 1 [K04289]
* 142029950: protein kinase A [K04345; EC 2.7.11.11]
* PRKACB (142036105): protein kinase A [K04345; EC 2.7.11.11]
* EGF (142033157): epidermal growth factor [K04357]
* PDGFA (142045394): platelet-derived growth factor subunit A [K04359]
* EGFR (142043448): epidermal growth factor receptor isoform X1 [K04361; EC 2.7.10.1]
* PDGFRA (142030200): platelet-derived growth factor receptor alpha [K04363; EC 2.7.10.1]
* GRB2 (142038772): growth factor receptor-bound protein 2 [K04364]
* RAF1 (142042785): RAF proto-oncogene serine/threonine-protein kinase isoform X1 [K04366; EC 2.7.11.1]
* MAP2K1 (142038822): dual specificity mitogen-activated protein kinase kinase 1 isoform X1 [K04368; EC 2.7.12.2]
* MAP2K2 (142035723): dual specificity mitogen-activated protein kinase kinase 2 isoform X1 [K04369; EC 2.7.12.2]
* MAPK1 (142037300): mitogen-activated protein kinase 1 [K04371; EC 2.7.11.24]
* MAP3K2 (142031382): mitogen-activated protein kinase kinase kinase 2 [K04420; EC 2.7.11.25]
* MAPK7 (142026051): mitogen-activated protein kinase 7 [K04464; EC 2.7.11.24]
* GRM5 (142041375): metabotropic glutamate receptor 5 [K04604]
* GNAI1 (142029763): guanine nucleotide-binding protein G(i) subunit alpha [K04630]
* GNAI2 (142042591): guanine nucleotide-binding protein G(i) subunit alpha [K04630]
* GNAI3 (142043943): guanine nucleotide-binding protein G(i) subunit alpha [K04630]
* GNAS (142026808): guanine nucleotide-binding protein G(s) subunit alpha [K04632]
* 142027323: guanine nucleotide-binding protein G(q) subunit alpha [K04634]
* GNA11 (142035547): guanine nucleotide-binding protein subunit alpha-11 [K04635]
* ITPR1 (142042796): inositol 1,4,5-trisphosphate-gated calcium channel ITPR1 isoform X1 [K04958]
* ITPR2 (142042048): inositol 1,4,5-trisphosphate-gated calcium channel ITPR2 isoform X1 [K04959]
* ITPR3 (142043430): inositol 1,4,5-trisphosphate-gated calcium channel ITPR3 [K04960]
* PDGFRB (142044134): platelet-derived growth factor receptor beta [K05089; EC 2.7.10.1]
* PDGFC (142031707): platelet derived growth factor C/D [K05450]
* PDGFD (142041330): platelet derived growth factor C/D [K05450]
* SRC (142025649): proto-oncogene tyrosine-protein kinase Src isoform X1 [K05704; EC 2.7.10.2]
* PLCB1 (142034356): phosphatidylinositol phospholipase C, beta [K05858; EC 3.1.4.11]
* PLCB4 (142034357): phosphatidylinositol phospholipase C, beta [K05858; EC 3.1.4.11]
* PLCB2 (142040506): phosphatidylinositol phospholipase C, beta [K05858; EC 3.1.4.11]
* PLCB3 (142045706): phosphatidylinositol phospholipase C, beta [K05858; EC 3.1.4.11]
* GJA1 (142039850): gap junction alpha-1 protein [K07372]
* 142029696: tubulin alpha [K07374]
* 142030463: tubulin alpha [K07374]
* 142031344: tubulin alpha [K07374]
* 142031345: tubulin alpha [K07374]
* 142032507: tubulin alpha [K07374]
* 142040974: tubulin alpha [K07374]
* 142040975: tubulin alpha [K07374]
* TUBA1B (142040976): tubulin alpha-1B chain [K07374]
* 142041960: tubulin alpha [K07374]
* 142041963: tubulin alpha [K07374]
* 142043647: tubulin alpha [K07374]
* 142026320: tubulin beta [K07375]
* TUBB1 (142026796): tubulin beta [K07375]
* TUBB6 (142028931): tubulin beta [K07375]
* TUBB3 (142036194): tubulin beta [K07375]
* 142042472: tubulin beta [K07375]
* 142042473: tubulin beta [K07375]
* TUBB4B (142043617): tubulin beta [K07375]
* PRKG1 (142030049): cGMP-dependent protein kinase 1 [K07376; EC 2.7.11.12]
* KRAS (142042037): GTPase KRas isoform X1 [K07827]
* NRAS (142043691): GTPase NRas isoform X1 [K07828]
* ADCY1 (142042326): adenylate cyclase 1 [K08041; EC 4.6.1.1]
* ADCY2 (142042503): adenylate cyclase 2 [K08042; EC 4.6.1.1]
* ADCY3 (142040731): adenylate cyclase 3 [K08043; EC 4.6.1.1]
* ADCY5 (142031408): adenylate cyclase 5 [K08045; EC 4.6.1.1]
* ADCY6 (142040986): adenylate cyclase 6 [K08046; EC 4.6.1.1]
* ADCY7 (142036717): adenylate cyclase 7 [K08047; EC 4.6.1.1]
* ADCY8 (142029314): adenylate cyclase 8 [K08048; EC 4.6.1.1]
* ADCY9 (142045574): adenylate cyclase 9 [K08049; EC 4.6.1.1]
* CSNK1D (142038573): casein kinase 1, delta [K08959; EC 2.7.11.1]
* GUCY1A1 (142031764): guanylate cyclase soluble subunit alpha [K12318; EC 4.6.1.2]
* GUCY1A2 (142041519): guanylate cyclase soluble subunit alpha [K12318; EC 4.6.1.2]
* GUCY1B1 (142031739): guanylate cyclase soluble subunit beta [K12319; EC 4.6.1.2]
* 142032777: guanylate cyclase soluble subunit beta [K12319; EC 4.6.1.2]
* PDGFB (142041878): platelet-derived growth factor subunit B [K17386]
* PRKG2 (142033584): cGMP-dependent protein kinase 2 [K19477; EC 2.7.11.12]
* 142040701: cGMP-dependent protein kinase 2 [K19477; EC 2.7.11.12]
* PRKCB (142045152): protein kinase C beta type isoform X1 [K19662; EC 2.7.11.13]
